2-deoxy-D-ribose 1-phosphate degradation in Candidatus Desulforudis audaxviator MP104C

Class: Carbohydrate degradation. Proteins placed by automatic annotation (unreviewed entries).

Sub-pathway: D-glyceraldehyde 3-phosphate and acetaldehyde from 2-deoxy-alpha-D-ribose 1-phosphate
Step 2 of 2: deoxyribose-phosphate aldolase (EC 4.1.2.4). Genes: deoC (Daud_1239, B1I3W5)
  2-deoxy-D-ribose 5-phosphate = D-glyceraldehyde 3-phosphate + acetaldehyde [RHEA:12821]
